L-histidine degradation into L-glutamate in Mesorhizobium hawassense

Class: Amino-acid degradation. Proteins placed by automatic annotation (unreviewed entries).

Sub-pathway: N-formimidoyl-L-glutamate from L-histidine
Step 1 of 3: histidine ammonia-lyase (EC 4.3.1.3). Genes: hutH (DPM33_13990, A0A330HPI0)
  L-histidine = trans-urocanate + NH4(+) [RHEA:21232]
Step 2 of 3: urocanate hydratase (EC 4.2.1.49). Genes: hutU (DPM33_14005, A0A330HVH5)
  4-imidazolone-5-propanoate = trans-urocanate + H2O [RHEA:13101]
Step 3 of 3: imidazolonepropionase (EC 3.5.2.7). Genes: hutI (DPM33_13985, A0A330HQ26)
  4-imidazolone-5-propanoate + H2O = N-formimidoyl-L-glutamate [RHEA:23660]
